One subsystem of Gemmobacter-aquarius (paromita98/RECONSTRUCTION-OF-GENOME-SCALE-METABOLIC-MODEL), a genome-scale metabolic model of Paragemmobacter aquarius: 4 reactions and 3 genes.

1. L-histidine ammonia-lyase (urocanate-forming), EC 4.3.1.3
   L-Histidine => NH3 + Urocanate  (cytosol)
   Genes: NZ_CP028918_1_2036855_2038330

2. 4,5-Dihydro-4-oxo-5-imidazolepropanoate hydro-lyase, EC 4.2.1.49
   H2O + Urocanate => H+ + 4-Imidazolone-5-propanoate  (cytosol)
   Genes: NZ_CP028918_1_2038384_2040060

3. 4-imidazolone-5-propanoate amidohydrolase, EC 3.5.2.7
   H2O + H+ + 4-Imidazolone-5-propanoate => N-Formimino-L-glutamate  (cytosol)
   Genes: NZ_CP028918_1_2035714_2036838

4. N-Formimino-L-glutamate formiminohydrolase, EC 3.5.3.8
   H2O + N-Formimino-L-glutamate => L-Glutamate + Formamide  (cytosol)

Subsystem: L-histidine degradation I